One subsystem of EMBL GEMs Tepidimicrobium xylanilyticum DSM 23310, a genome-scale metabolic model of Tepidimicrobium xylanilyticum DSM 23310: 12 reactions and 7 genes.
The model file names no subsystems; reactions are grouped by the subsystem or pathway that their identifiers have in BiGG, VMH, KEGG or MetaCyc, so a group may be only a fragment of its pathway.

reaction | equation | compartment | EC | gene rule | PMID
Acetylornithine deacetylase | N2-Acetyl-L-ornithine + H2O -> Acetate + L Ornithine | cytosol | 3.5.1.14, 3.5.1.16 | WP_093750705.1 | -
Ornithine carbamoyltransferase | Carbamoyl phosphate + L Ornithine <-> L-Citrulline + H+ + Phosphate | cytosol | 2.1.3.3 | WP_093750707.1 | -
Ornithine transaminase | 2-Oxoglutarate + L Ornithine -> L-Glutamate + L-Glutamate 5-semialdehyde | cytosol | 2.6.1.13 | - | -
D alanyl aminopeptidase | D-Alanyl-D-alanine + H2O -> 2 D-Alanine | extracellular space | 3.4.13.22 | WP_093751435.1 | -
Dihydroxy acid dehydratase  2 3 dihydroxy 3 methylpentanoate | (R)-2,3-Dihydroxy-3-methylpentanoate -> H2O + R 2 Oxo 3 methylpentanoate | cytosol | - | WP_093749917.1 | -
Isoleucine dehydrogenase | H2O + L-Isoleucine + NAD+ <-> H+ + NADH + Ammonium + R 2 Oxo 3 methylpentanoate | cytosol | 1.4.1.20, 1.4.1.9 | - | -
Imidazolonepropionase | H2O + 4-Imidazolone-5-propanoate -> N-Formimidoyl-L-glutamate | cytosol | 3.5.2, 3.5.2.7 | WP_093753322.1 | -
Sulfinoalanine decarboxylase | L-Cysteate -> CO2 + Taurine | cytosol | 4.1.1.15, 4.1.1.29 | - | -
O succinylhomoserine lyase  methanethiol | O-Succinyl-L-homoserine + Methanethiol -> H+ + L-Methionine + Succinate | cytosol | 4.2.99.9 | - | -
L methionine R oxide  H2O2 | Hydrogen peroxide + L-Methionine -> H2O + L methionine R oxide | cytosol | - | WP_093749909.1 | -
L methionine R oxide reductase  trdrd | Reduced thioredoxin + L methionine R oxide -> H2O + L-Methionine + Oxidized thioredoxin | cytosol | - | WP_093749909.1 | -
Tryptophanase  L cysteine | L-Cysteine + H2O -> H+ + Hydrogen sulfide + Ammonium + Pyruvate | cytosol | 4.4.1.1, 4.4.1.28, 4.4.1.8 | WP_093750143.1 | -

Genes: WP_093750705.1, WP_093751435.1, WP_093749917.1, WP_093753322.1, WP_093749909.1, WP_093750707.1, WP_093750143.1

Subsystem: Amino acids and related molecules